Organism: Nocardioides seonyuensis. Proteins placed by automatic annotation (unreviewed entries).

Member: UDP-N-acetylglucosamine diphosphorylase (EC 2.7.7.23); glucosamine-1-phosphate N-acetyltransferase (EC 2.3.1.157). Genes: glmU (EXE58_03645, A0A4P7IC33)
  N-acetyl-alpha-D-glucosamine 1-phosphate + UTP + H(+) = UDP-N-acetyl-alpha-D-glucosamine + diphosphate [RHEA:13509]
  alpha-D-glucosamine 1-phosphate + acetyl-CoA = N-acetyl-alpha-D-glucosamine 1-phosphate + CoA + H(+) [RHEA:13725]

Pathway: LPS lipid A biosynthesis (bacterial outer membrane biogenesis) in Nocardioides seonyuensis.
